Fructose and mannose metabolism in Micromonospora avicenniae DSM 45758
Subsystem of EMBL GEMs Micromonospora avicenniae DSM 45758, a genome-scale metabolic model of Micromonospora avicenniae DSM 45758. It holds 4 reactions and 3 genes.
The model file names no subsystems; reactions are grouped by the subsystem or pathway that their identifiers have in BiGG, VMH, KEGG or MetaCyc, so a group may be only a fragment of its pathway.

reaction | equation | compartment | EC | gene rule | PMID
D Fructose 1 phosphate D glyceraldehyde 3 phosphate lyase | D-Fructose 1-phosphate ⇌ Dihydroxyacetone phosphate + D-Glyceraldehyde | cytosol | 4.1.2.13 | WP_076472710.1 | -
Mannose 1 phosphate guanylyltransferase | GTP + H+ + D-Mannose 1-phosphate → GDP-D-mannose + Diphosphate | cytosol | 2.7.7.13 | WP_076467995.1 | -
L-rhamnose transport via proton symport | H+ [extracellular space] + L-Rhamnose [extracellular space] → H+ [cytosol] + L-Rhamnose [cytosol] | several | - | - | -
D sorbitol dehydrogenase  D fructose producing | NAD+ + D-Sorbitol → D-Fructose + H+ + NADH | cytosol | 1.1.1.15 | WP_076469459.1 | -

Genes: WP_076472710.1, WP_076467995.1, WP_076469459.1